Pathway: Valine, leucine and isoleucine degradation - Sanguibacter sp. HDW7
KEGG pathway sanw00280
Organism: Sanguibacter sp. HDW7 (Prokaryotes > Bacteria > Actinomycetota > Sanguibacter)
Projected from a reference pathway through KEGG orthologs, so not all of it need apply to this organism.
Class: Metabolism > Amino acid metabolism

[Reactions]
  L-Leucine <=> 4-Methyl-2-oxopentanoate. L-Leucine + 2-Oxoglutarate <=> 4-Methyl-2-oxopentanoate + L-Glutamate (R01090, EC 2.6.1.42). Catalysed by branched-chain amino acid aminotransferase: G7063_08295, G7063_10115.
  4-Methyl-2-oxopentanoate + Thiamin diphosphate => 3-Methyl-1-hydroxybutyl-ThPP. 4-Methyl-2-oxopentanoate + Thiamin diphosphate <=> 3-Methyl-1-hydroxybutyl-ThPP + CO2 (R07601, EC 1.2.4.4). Catalysed by 2-oxoisovalerate dehydrogenase E1 component subunit alpha: pdhA (G7063_14025); 2-oxoisovalerate dehydrogenase E1 component subunit beta: G7063_14020.
  3-Methyl-1-hydroxybutyl-ThPP + Enzyme N6-(lipoyl)lysine <=> [Dihydrolipoyllysine-residue (2-methylpropanoyl)transferase] S-(3-methylbutanoyl)dihydrolipoyllysine + Thiamin diphosphate (R07602, EC 1.2.4.4). Catalysed by 2-oxoisovalerate dehydrogenase E1 component subunit alpha: pdhA; 2-oxoisovalerate dehydrogenase E1 component subunit beta: G7063_14020.
  [Dihydrolipoyllysine-residue (2-methylpropanoyl)transferase] S-(3-methylbutanoyl)dihydrolipoyllysine => 3-Methylbutanoyl-CoA + Enzyme N6-(dihydrolipoyl)lysine. 3-Methylbutanoyl-CoA + Enzyme N6-(dihydrolipoyl)lysine <=> CoA + [Dihydrolipoyllysine-residue (2-methylpropanoyl)transferase] S-(3-methylbutanoyl)dihydrolipoyllysine (R04097, EC 2.3.1.168). Catalysed by 2-oxoisovalerate dehydrogenase E2 component (dihydrolipoyl transacylase): G7063_14015.
  Enzyme N6-(dihydrolipoyl)lysine => Enzyme N6-(lipoyl)lysine. Enzyme N6-(dihydrolipoyl)lysine + NAD+ <=> Enzyme N6-(lipoyl)lysine + NADH + H+ (R07618, EC 1.8.1.4). Catalysed by dihydrolipoyl dehydrogenase: lpdA (G7063_08870).
  Propanoyl-CoA => (S)-Methylmalonyl-CoA. ATP + Propanoyl-CoA + HCO3- <=> ADP + Orthophosphate + (S)-Methylmalonyl-CoA (R01859, EC 6.4.1.3). Catalysed by acetyl-CoA/propionyl-CoA/long-chain acyl-CoA carboxylase, biotin carboxylase, biotin carboxyl carrier protein: G7063_04420; propionyl-CoA/long-chain acyl-CoA carboxylase carboxyl transferase subunit: G7063_04490.
  3-Methyl-2-oxobutanoic acid + Thiamin diphosphate => 2-Methyl-1-hydroxypropyl-ThPP. 3-Methyl-2-oxobutanoic acid + Thiamin diphosphate <=> 2-Methyl-1-hydroxypropyl-ThPP + CO2 (R07599, EC 1.2.4.4). Catalysed by 2-oxoisovalerate dehydrogenase E1 component subunit alpha: pdhA; 2-oxoisovalerate dehydrogenase E1 component subunit beta: G7063_14020.
  2-Methyl-1-hydroxypropyl-ThPP + Enzyme N6-(lipoyl)lysine <=> [Dihydrolipoyllysine-residue (2-methylpropanoyl)transferase] S-(2-methylpropanoyl)dihydrolipoyllysine + Thiamin diphosphate (R07600, EC 1.2.4.4). Catalysed by 2-oxoisovalerate dehydrogenase E1 component subunit alpha: pdhA; 2-oxoisovalerate dehydrogenase E1 component subunit beta: G7063_14020.
  (S)-3-Methyl-2-oxopentanoic acid + Thiamin diphosphate => 2-Methyl-1-hydroxybutyl-ThPP. (S)-3-Methyl-2-oxopentanoic acid + Thiamin diphosphate <=> 2-Methyl-1-hydroxybutyl-ThPP + CO2 (R07603, EC 1.2.4.4). Catalysed by 2-oxoisovalerate dehydrogenase E1 component subunit alpha: pdhA; 2-oxoisovalerate dehydrogenase E1 component subunit beta: G7063_14020.
  Enzyme N6-(lipoyl)lysine + 2-Methyl-1-hydroxybutyl-ThPP => [Dihydrolipoyllysine-residue (2-methylpropanoyl)transferase] S-(2-methylbutanoyl)dihydrolipoyllysine + Thiamin diphosphate. 2-Methyl-1-hydroxybutyl-ThPP + Enzyme N6-(lipoyl)lysine <=> [Dihydrolipoyllysine-residue (2-methylpropanoyl)transferase] S-(2-methylbutanoyl)dihydrolipoyllysine + Thiamin diphosphate (R07604, EC 1.2.4.4). Catalysed by 2-oxoisovalerate dehydrogenase E1 component subunit alpha: pdhA; 2-oxoisovalerate dehydrogenase E1 component subunit beta: G7063_14020.
  [Dihydrolipoyllysine-residue (2-methylpropanoyl)transferase] S-(2-methylbutanoyl)dihydrolipoyllysine => (S)-2-Methylbutanoyl-CoA + Enzyme N6-(dihydrolipoyl)lysine. (S)-2-Methylbutanoyl-CoA + Enzyme N6-(dihydrolipoyl)lysine <=> CoA + [Dihydrolipoyllysine-residue (2-methylpropanoyl)transferase] S-(2-methylbutanoyl)dihydrolipoyllysine (R03174, EC 2.3.1.168). Catalysed by 2-oxoisovalerate dehydrogenase E2 component (dihydrolipoyl transacylase): G7063_14015.
  2-Methylacetoacetyl-CoA => Propanoyl-CoA + Acetyl-CoA. Propanoyl-CoA + Acetyl-CoA <=> CoA + 2-Methylacetoacetyl-CoA (R00927, EC 2.3.1.16). Catalysed by acetyl-CoA acyltransferase: G7063_08395.
  Acetyl-CoA <=> Acetoacetyl-CoA. 2 Acetyl-CoA <=> CoA + Acetoacetyl-CoA (R00238, EC 2.3.1.16, 2.3.1.9). Catalysed by acetyl-CoA C-acetyltransferase: G7063_13505; acetyl-CoA acyltransferase: G7063_08395.
  [Dihydrolipoyllysine-residue (2-methylpropanoyl)transferase] S-(2-methylpropanoyl)dihydrolipoyllysine => 2-Methylpropanoyl-CoA + Enzyme N6-(dihydrolipoyl)lysine. 2-Methylpropanoyl-CoA + Enzyme N6-(dihydrolipoyl)lysine <=> CoA + [Dihydrolipoyllysine-residue (2-methylpropanoyl)transferase] S-(2-methylpropanoyl)dihydrolipoyllysine (R02662, EC 2.3.1.168). Catalysed by 2-oxoisovalerate dehydrogenase E2 component (dihydrolipoyl transacylase): G7063_14015.
  L-Valine <=> 3-Methyl-2-oxobutanoic acid. L-Valine + 2-Oxoglutarate <=> 3-Methyl-2-oxobutanoic acid + L-Glutamate (R01214, EC 2.6.1.42). Catalysed by branched-chain amino acid aminotransferase: G7063_08295, G7063_10115.
  L-Isoleucine <=> (S)-3-Methyl-2-oxopentanoic acid. L-Isoleucine + 2-Oxoglutarate <=> (S)-3-Methyl-2-oxopentanoic acid + L-Glutamate (R02199, EC 2.6.1.42). Catalysed by branched-chain amino acid aminotransferase: G7063_08295, G7063_10115.
